Cysteine Metabolism in Halobacillus karajensis DSM 14948
Subsystem of EMBL GEMs Halobacillus karajensis DSM 14948, a genome-scale metabolic model of Halobacillus karajensis DSM 14948. It holds 14 reactions and 17 genes.
The model file names no subsystems; reactions are grouped by the subsystem or pathway that their identifiers have in BiGG, VMH, KEGG or MetaCyc, so a group may be only a fragment of its pathway.

reaction | equation | compartment | EC | gene rule | PMID
Alanyl aminopeptidase (cys-gly) | Cys-Gly + H2O -> L-Cysteine + Glycine | cytosol | 3.4.13.18 | WP_074735963.1 or WP_074736153.1 | -
Cysteine synthase  Thiosulfate | O-Acetyl-L-serine + Reduced thioredoxin + Thiosulfate <-> Acetate + L-Cysteine + H+ + Sulfite + Oxidized thioredoxin | cytosol | 2.5.1.47, 2.5.1.49, 4.2.99.8 | WP_035511839.1 | -
Cysteine Desulfhydrase | L-Cysteine + H2O -> Hydrogen sulfide + Ammonium + Pyruvate | cytosol | 4.4.1.8 | WP_074733380.1 | -
Cysteine synthase | O-Acetyl-L-serine + Hydrogen sulfide -> Acetate + L-Cysteine + H+ | cytosol | 2.5.1.65 | WP_035511839.1 or WP_074733237.1 | -
Cysteine desulfurase | L-Cysteine -> L-Alanine + Sulfur | cytosol | - | WP_035509282.1 | -
Cysteine transaminase | 2-Oxoglutarate + L-Cysteine <-> L-Glutamate + Mercaptopyruvate | cytosol | 2.6.1.3 | WP_074733622.1 | -
Cysteine synthase | O-Acetyl-L-serine + Hydrogen sulfide -> Acetate + L-Cysteine | cytosol | 2.5.1.47, 2.5.1.65 | WP_035511839.1 | -
Sulfate adenyltransferase | ATP + GTP + H2O + Sulfate -> Adenosine 5'-phosphosulfate + GDP + Phosphate + Diphosphate | cytosol | 2.7.7.4 | WP_035511696.1 | -
Adenylyl-sulfate kinase | Adenosine 5'-phosphosulfate + ATP -> ADP + H+ + 3'-Phosphoadenylyl sulfate | cytosol | 2.7.1.25 | WP_074733126.1 or WP_074733976.1 | -
Phosphoadenylyl-sulfate reductase (thioredoxin) | 3'-Phosphoadenylyl sulfate + Reduced thioredoxin -> 2 H+ + Adenosine 3',5'-bisphosphate + Sulfite + Oxidized thioredoxin | cytosol | 1.8.4.8 | WP_035510093.1 or WP_074733974.1 | -
3',5'-bisphosphate nucleotidase | H2O + Adenosine 3',5'-bisphosphate -> AMP + Phosphate | cytosol | 3.1.3.7 | - | -
Serine O-acetyltransferase | Acetyl-CoA + L-Serine <-> O-Acetyl-L-serine + CoA | cytosol | 2.3.1.30 | WP_035510758.1 or WP_035511743.1 or WP_074733364.1 | -
O-acetyl-L-serine sulfhydrylase | O-Acetyl-L-serine + Thiosulfate -> Acetate + S-Sulfo-L-cysteine | cytosol | 2.5.1.47 | WP_035511839.1 or WP_074734026.1 or WP_074736049.1 | -
S-sulfo-L-cysteine sulfite lyase | 2 Reduced glutathione + S-Sulfo-L-cysteine -> L-Cysteine + Oxidized glutathione + H+ + Sulfite | cytosol | - | - | -